Tricarboxylic acid cycle in Desulfacinum hydrothermale DSM 13146

Class: Carbohydrate metabolism. Proteins placed by automatic annotation (unreviewed entries).

Sub-pathway: isocitrate from oxaloacetate
Step 1 of 2: citrate synthase (unknown stereospecificity) (EC 2.3.3.16); citrate (Si)-synthase (EC 2.3.3.1). Genes: SAMN02746041_02226 (A0A1W1XMD4)
  oxaloacetate + acetyl-CoA + H2O = citrate + CoA + H(+) [RHEA:16845]
Step 2 of 2: aconitate hydratase (EC 4.2.1.3). Genes: SAMN02746041_01592 (A0A1W1XGL0)
  citrate = D-threo-isocitrate [RHEA:10336]

Sub-pathway: succinate from succinyl-CoA (ligase route)
Step 1 of 1: succinate--CoA ligase (ADP-forming) (EC 6.2.1.5); succinate--CoA ligase (GDP-forming) (EC 6.2.1.4). Genes: sucC (SAMN02746041_02567, A0A1W1XQF6), sucD (SAMN02746041_02566, A0A1W1XQS4)
  succinate + ATP + CoA = succinyl-CoA + ADP + phosphate [RHEA:17661]
  GTP + succinate + CoA = succinyl-CoA + GDP + phosphate [RHEA:22120]

Sub-pathway: fumarate from succinate (eukaryal route)
Step 1 of 1: succinate dehydrogenase (EC 1.3.5.1). Genes: SAMN02746041_02525 (A0A1W1XQF0)
  a quinone + succinate = fumarate + a quinol [RHEA:40523]

Sub-pathway: (S)-malate from fumarate
Step 1 of 1: fumarate hydratase (EC 4.2.1.2). Genes: fumC (SAMN02746041_01582, A0A1W1XFX8)
  (S)-malate = fumarate + H2O [RHEA:12460]

Not placed at a step:
Other members. Genes: SAMN02746041_02523 (A0A1W1XQ05), SAMN02746041_02524 (A0A1W1XQE6)
